Lacticaseibacillus rhamnosus YGRT94
===================================

Carbohydrate-active enzymes of this genome, by CAZy family (locus or protein name [GenBank protein]).
Taxonomy ID: 47715
Lineage: cellular organisms; Bacteria; Bacillati; Bacillota; Bacilli; Lactobacillales; Lactobacillaceae; Lacticaseibacillus
Glycoside Hydrolases (GH) in 45 proteins; GlycosylTransferases (GT) in 39 proteins; Polysaccharide Lyases (PL) in 2 proteins; Carbohydrate Esterases (CE) in 3 proteins; Carbohydrate-Binding Modules (CBM) in 7 proteins

GH1 (5): ACEPP4_12935 (LacG) [XGD34402.1]; ACEPP4_06560 [XGD35708.1]; ACEPP4_12100 [XGD34257.1]; ACEPP4_10755 [XGD34007.1]; ACEPP4_11465 (LacG) [XGD34138.1]
GH2 (1): ACEPP4_10195 (UidA) [XGD33903.1]
GH3 (1): ACEPP4_13100 [XGD34431.1]
GH4 (3): ACEPP4_12055 [XGD34248.1]; ACEPP4_12160 [XGD34268.1]; ACEPP4_08970 [XGD35874.1]
GH13 (5): ACEPP4_05825 [XGD35576.1]; ACEPP4_12750 (TreC) [XGD35916.1]; ACEPP4_08850 [XGD33664.1]; ACEPP4_12320 [XGD35910.1]; ACEPP4_06215 [XGD35645.1]
GH25 (3): ACEPP4_12255 [XGD34282.1]; ACEPP4_01520 [XGD34788.1]; ACEPP4_05700 [XGD35553.1]
GH25+CBM50 (1): ACEPP4_00490 [XGD34602.1]
GH29 (2): ACEPP4_09175 [XGD33721.1]; ACEPP4_05060 [XGD35439.1]
GH30 (1): ACEPP4_10230 [XGD33910.1]
GH31 (1): ACEPP4_12310 [XGD34293.1]
GH31+CBM32 (1): ACEPP4_09200 [XGD33726.1]
GH32 (1): ACEPP4_06225 [XGD35647.1]
GH35 (1): ACEPP4_11530 [XGD34150.1]
GH36 (3): ACEPP4_08940 [XGD33678.1]; ACEPP4_01260 [XGD34741.1]; ACEPP4_06090 [XGD35621.1]
GH38 (1): ACEPP4_10380 [XGD33938.1]
GH43 (1): ACEPP4_09405 [XGD33764.1]
GH59 (2): ACEPP4_10200 [XGD33904.1]; ACEPP4_10250 [XGD33914.1]
GH65 (1): ACEPP4_00985 [XGD34689.1]
GH73 (1): ACEPP4_01700 [XGD34819.1]
GH78 (1): ACEPP4_07700 [XGD33460.1]
GH115 (1): ACEPP4_09415 (fragment) [XGD33766.1]
GH136 (1): ACEPP4_08855 [XGD35871.1]
GH170 (3): ACEPP4_09485 [XGD33777.1]; ACEPP4_06070 [XGD35617.1]; ACEPP4_10590 [XGD33977.1]
GHnc (2): ACEPP4_10180 [XGD33900.1]; ACEPP4_09605 [XGD33800.1]
GT2 (11): ACEPP4_05945 [XGD35594.1]; ACEPP4_01600 [XGD34802.1]; ACEPP4_05715 [XGD35555.1]; ACEPP4_05690 [XGD35551.1]; ACEPP4_11320 [XGD34115.1]; ACEPP4_05965 [XGD35598.1]; ACEPP4_12920 [XGD34399.1]; ACEPP4_13135 [XGD34437.1]; ACEPP4_05955 [XGD35596.1]; ACEPP4_01670 [XGD34814.1]; ACEPP4_05740 [XGD35560.1]
GT4 (12): ACEPP4_09705 [XGD33818.1]; ACEPP4_05685 [XGD35550.1]; ACEPP4_11560 [XGD34156.1]; ACEPP4_03710 [XGD35192.1]; ACEPP4_00160 [XGD34545.1]; ACEPP4_06980 [XGD33330.1]; ACEPP4_05950 [XGD35595.1]; ACEPP4_11555 [XGD34155.1]; ACEPP4_00165 [XGD34546.1]; ACEPP4_06985 [XGD33331.1]; ACEPP4_03715 [XGD35193.1]; ACEPP4_01770 [XGD34833.1]
GT5 (1): ACEPP4_05835 (GlgA) [XGD35577.1]
GT8 (4): ACEPP4_01630 (fragment) [XGD34807.1]; ACEPP4_01250 [XGD34739.1]; ACEPP4_01245 [XGD34738.1]; ACEPP4_01625 (fragment) [XGD34806.1]
GT28 (1): ACEPP4_02420 (MurG) [XGD34954.1]
GT32 (1): ACEPP4_05735 [XGD35559.1]
GT35 (1): ACEPP4_05830 [XGD35836.1]
GT51 (3): ACEPP4_03380 [XGD35133.1]; ACEPP4_13620 [XGD34527.1]; ACEPP4_04640 [XGD35364.1]
GT113 (1): ACEPP4_01635 [XGD34808.1]
GT119 (2): ACEPP4_01990 [XGD34874.1]; ACEPP4_02620 [XGD34989.1]
GT122 (1): ACEPP4_05665 [XGD35546.1]
GT125 (1): ACEPP4_05960 [XGD35597.1]
PL8 (1): ACEPP4_08935 [XGD35873.1]
PL12 (1): ACEPP4_08865 [XGD33666.1]
CE4 (1): ACEPP4_05655 [XGD35544.1]
CE9 (2): ACEPP4_11525 (NagA) [XGD34149.1]; ACEPP4_05000 (NagA) [XGD35428.1]
CBM34+GH13 (1): ACEPP4_00980 [XGD35782.1]
CBM48+GH13 (1): ACEPP4_05850 (GlgB) [XGD35580.1]
CBM50 (3): ACEPP4_05470 [XGD35510.1]; ACEPP4_02900 [XGD35043.1]; ACEPP4_05520 [XGD35519.1]